# Rab23
Organism: Mus musculus (translated from human by orthology)
Identifier: Q9D4I9

Regulation collected from pathway and interaction resources:
1. Ar (Androgen receptor) regulates transcription of Rab23 [HTRIdb; PMID 20610535]
2. E2f4 (Transcription factor E2F4) regulates transcription of Rab23 [HTRIdb, JASPAR, PAZAR, DoRothEA confidence C; PMID 17531812]